Pyridoxine 5'-phosphate biosynthesis in Ralstonia insidiosa

Class: Cofactor biosynthesis. Proteins placed by automatic annotation (unreviewed entries).

Sub-pathway: pyridoxine 5'-phosphate from D-erythrose 4-phosphate
Step 3 of 5: phosphoserine transaminase (EC 2.6.1.52). Genes: serC (A9Y76_12230, A0A191ZYR5)
  4-(phosphooxy)-L-threonine + 2-oxoglutarate = (R)-3-hydroxy-2-oxo-4-phosphooxybutanoate + L-glutamate [RHEA:16573]
  O-phospho-L-serine + 2-oxoglutarate = 3-phosphooxypyruvate + L-glutamate [RHEA:14329]
Step 4 of 5: 4-hydroxythreonine-4-phosphate dehydrogenase (EC 1.1.1.262). Genes: pdxA (A9Y76_02340, A0A191ZTG8)
  4-(phosphooxy)-L-threonine + NAD(+) = 3-amino-2-oxopropyl phosphate + CO2 + NADH [RHEA:32275]
Step 5 of 5: pyridoxine 5'-phosphate synthase (EC 2.6.99.2). Genes: pdxJ (A9Y76_10965, A0A191ZXQ3)
  3-amino-2-oxopropyl phosphate + 1-deoxy-D-xylulose 5-phosphate = pyridoxine 5'-phosphate + phosphate + 2 H2O + H(+) [RHEA:15265]
